Malonyl-CoA biosynthesis in Amanita muscaria Koide BX008

Class: Lipid metabolism. Proteins placed by automatic annotation (unreviewed entries).

Sub-pathway: malonyl-CoA from acetyl-CoA
Step 1 of 1: biotin carboxylase (EC 6.3.4.14); acetyl-CoA carboxylase (EC 6.4.1.2). Genes: M378DRAFT_157692 (A0A0C2XIX7)
  N(6)-biotinyl-L-lysyl-[protein] + hydrogencarbonate + ATP = N(6)-carboxybiotinyl-L-lysyl-[protein] + ADP + phosphate + H(+) [RHEA:13501]
  hydrogencarbonate + acetyl-CoA + ATP = malonyl-CoA + ADP + phosphate + H(+) [RHEA:11308]
